Organism: Mus musculus
Source: Rat Genome Database disease ontology annotations
Evidence codes: ISO sequence orthology

Genes annotated directly (1):
- Col2a1 (collagen, type II, alpha 1): ISO from OMIM; ISO from CTD PMID:11297324; ISO from ClinVar PMID:12429249

Disease: Kniest dysplasia
An osteochondrodysplasia that has material basis in a mutation in the COL2A1 gene which results in dwarfism with a short trunk and limbs as well as vision and hearing problems. The disease has symptom large joints, has symptom wide set eyes, has symptom round flat face.
Identifier: DOID:0080045
Synonyms: Kniest Chondrodystrophy; Kniest Syndrome; Swiss Cheese Cartilage Dysplasia
Parent terms: is a autosomal dominant disease; is a osteochondrodysplasia; is a cleft palate; is a collagen disease; is a Hyaline Membrane Disease; is a Dwarfism
